Glycogen biosynthesis in Cryobacterium frigoriphilum

Class: Glycan biosynthesis. Proteins placed by automatic annotation (unreviewed entries).

Member: glucose-1-phosphate adenylyltransferase (EC 2.7.7.27). Genes: glgC (E3T55_18355, A0A4R8ZTV0)
  alpha-D-glucose 1-phosphate + ATP + H(+) = ADP-alpha-D-glucose + diphosphate [RHEA:12120]
Member: maltokinase (EC 2.7.1.175). Genes: E3T55_04490 (A0A4R9A8N4)
  D-maltose + ATP = alpha-maltose 1-phosphate + ADP + H(+) [RHEA:31915]
Other members. Genes: glgB (E3T55_02015, A0A4R9AAG3)
